EMBL GEMs Leeuwenhoekiella marinoflava DSM 3653: Murein Biosynthesis
Organism: Leeuwenhoekiella marinoflava DSM 3653
8 reactions and 5 genes.
The model file names no subsystems; reactions are grouped by the subsystem or pathway that their identifiers have in BiGG, VMH, KEGG or MetaCyc, so a group may be only a fragment of its pathway.

reaction | equation | compartment | EC | gene rule | PMID
MDDCP5pp: Murein D,D-carboxypeptidase (murein5p3p) (periplasm) | H2O + Two linked disacharide pentapeptide and tripeptide murein units (uncrosslinked, middle of chain) -> D-Alanine + Two linked disacharide tetrapeptide and tripeptide murein units (uncrosslinked, middle of chain) | periplasm | 3.4.16.4 | - | -
MPTG: Murein polymerizing transglycosylase | 2 Undecaprenyl-diphospho-N-acetylmuramoyl-(N-acetylglucosamine)-L-ala-D-glu-meso-2,6-diaminopimeloyl-D-ala-D-ala [cytosol] -> 2 H+ [cytosol] + 2 Undecaprenyl diphosphate [cytosol] + Two linked disacharide pentapeptide murein units (uncrosslinked, middle of chain) [periplasm] | several | - | WP_073095663.1 or WP_073096387.1 or WP_073097288.1 or WP_073098687.1 | -
MCTP1App: Murein crosslinking transpeptidase 1A:(A2pm->D-ala) (periplasm) | Two linked disacharide pentapeptide murein units (uncrosslinked, middle of chain) -> D-Alanine + Two disacharide linked murein units, pentapeptide crosslinked tetrapeptide (A2pm->D-ala) (middle of chain) | periplasm | - | WP_073097288.1 or WP_073100674.1 | -
MDDCP1pp: Murein D,D-carboxypeptidase (murein5px4p) (periplasm) | H2O + Two disacharide linked murein units, pentapeptide crosslinked tetrapeptide (A2pm->D-ala) (middle of chain) -> D-Alanine + Two disacharide linked murein units, tetrapeptide corsslinked tetrapeptide (A2pm->D-ala) (middle of chain) | periplasm | 3.4.16.4 | - | -
MCTP1Bpp: Murein crosslinking transpeptidase 1B:(A2pm->A2pm) (periplasm) | Two linked disacharide pentapeptide murein units (uncrosslinked, middle of chain) -> D-Alanyl-D-alanine + Two disacharide linked murein units, pentapeptide corsslinked tripeptide (A2pm->A2pm) (middle of chain) | periplasm | - | WP_073097288.1 or WP_073100674.1 | -
MPTG2: Murein polymerizing transglycosylase 2 (three linked units) | Undecaprenyl-diphospho-N-acetylmuramoyl-(N-acetylglucosamine)-L-ala-D-glu-meso-2,6-diaminopimeloyl-D-ala-D-ala [cytosol] + Two linked disacharide pentapeptide murein units (uncrosslinked, middle of chain) [periplasm] -> H+ [cytosol] + Undecaprenyl diphosphate [cytosol] + Three linked disacharide pentapeptide murein units (uncrosslinked, middle of chain) [periplasm] | several | - | WP_073096387.1 or WP_073097288.1 | -
MCTP2App: Murein crosslinking transpeptidase 1A:(A2pm->D-ala) (periplasm) | Three linked disacharide pentapeptide murein units (uncrosslinked, middle of chain) -> 2 D-Alanine + Three disacharide linked murein units (pentapeptide crosslinked tetrapeptide (A2pm->D-ala) tetrapeptide corsslinked tetrapeptide (A2pm->D-ala)) (middle of chain) | periplasm | - | WP_073097288.1 or WP_073100674.1 | -
MDDCP2pp: Murein D,D-carboxypeptidase (murein5px4px4p) (periplasm) | H2O + Three disacharide linked murein units (pentapeptide crosslinked tetrapeptide (A2pm->D-ala) tetrapeptide corsslinked tetrapeptide (A2pm->D-ala)) (middle of chain) -> D-Alanine + Three disacharide linked murein units (tetrapeptide crosslinked tetrapeptide (A2pm->D-ala) & tetrapeptide corsslinked tetrapeptide (A2pm->D-ala)) (middle of chain) | periplasm | 3.4.16.4 | - | -

Genes: WP_073097288.1, WP_073100674.1, WP_073095663.1, WP_073096387.1, WP_073098687.1